Glycolate biosynthesis in Pusillimonas minor

Class: Organic acid metabolism. Proteins placed by automatic annotation (unreviewed entries).

Sub-pathway: glycolate from 2-phosphoglycolate
Step 1 of 1: phosphoglycolate phosphatase (EC 3.1.3.18). Genes: GTU67_02820 (A0A842HLP9)
  2-phosphoglycolate + H2O = glycolate + phosphate [RHEA:14369]
